Organism: Kocuria turfanensis. Proteins placed by automatic annotation (unreviewed entries).

Member: tRNA (guanine(46)-N(7))-methyltransferase (EC 2.1.1.33). Genes: trmB (KTU01_12120, A0A512IBL2)
  guanosine(46) in tRNA + S-adenosyl-L-methionine = N(7)-methylguanosine(46) in tRNA + S-adenosyl-L-homocysteine [RHEA:42708]

Pathway: N(7)-methylguanine-tRNA biosynthesis (trna modification) in Kocuria turfanensis.
